Pyruvate metabolism in Qaidamihabitans albus
Subsystem of 2795733.3 (emmamglass/ProbioticsAndWomensHealth), a genome-scale metabolic model of Qaidamihabitans albus. It holds 13 reactions and 61 genes.
The model file names no subsystems; reactions are grouped by the subsystem or pathway that their identifiers have in BiGG, VMH, KEGG or MetaCyc, so a group may be only a fragment of its pathway.
Gene identifiers with a prefix, such as aad:TC41_0510, appear to be sequence matches in KEGG and can belong to other species.

reaction | equation | compartment | EC | gene rule | PMID
rxn33079_c: Glyoxalase Ii | (R)-S-Lactoylglutathione + H2O <-> D-Lactate + GSH + H+ | cytosol | 3.1.2.6 | aad:TC41_0510 or salm:D0Y50_12190 or svi:Svir_15170 or actw:F7P10_28075 or nah:F5544_14890 or sace:GIY23_03285 or xdo:XDD1_0980 or dak:DaAHT2_0323 or pxl:BS614_29065 or aey:CDG81_10795 or tts:Ththe16_0842 | -
rxn38132_c: (R)-S-Lactoylglutathione methylglyoxal-lyase (isomerizing) | (R)-S-Lactoylglutathione <-> 2-Oxopropanal + GSH | cytosol | 4.4.1.5 | rtn:A6122_0786 or bme:BMEII0415 or flu:CHH17_12080 or oek:FFI11_018660 or stp:Strop_1957 or plab:C6361_20010 or pfla:Pflav_026870 or bht:DIC78_06210 or ppla:BBI15_07650 or krs:EQG70_17390 or lfb:C1X05_06925 or mchi:AN480_19075 or myn:MyAD_16765 or mey:TM49_03960 or rch:RUM_06570 | -
rxn33207_c: D-Lactaldehyde Dehydrogenase | D-Lactaldehyde + NAD <-> NADH + H+ + 2-Oxopropanal | cytosol | 1.1.1.21, 1.1.1.78, 1.1.1.79 | actn:L083_2737 | -
rxn35452_c: L-Lactate Dehydrogenase (Ferricytochrome) | 2 Cytochrome c3+ + L-Lactate <-> 2 Cytochrome c2+ + Pyruvate + 2 H+ | cytosol | 1.1.2.3 | aeb:C6I20_11930 or spiu:SPICUR_03650 or amq:AMETH_5178 | -
rxn33266_c: ATP:pyruvate, water phosphotransferase | H2O + ATP + Pyruvate -> Phosphoenolpyruvate + Phosphate + AMP + 3 H+ | cytosol | 2.7.9.2 | kal:KALB_3639 or sro:Sros_5147 or aoi:AORI_4599 or lmo:lmo0411 | -
rxn01667_c: NTP:pyruvate O2-phosphotransferase | NTP + Pyruvate <-> NDP + Phosphoenolpyruvate + H+ | cytosol | 2.7.1.40 | mlp:MLM_2537 or pmad:BAY61_10755 | -
rxn37872_c: 'malic' enzyme | L-Malate + NAD <-> NADH + CO2 + Pyruvate | cytosol | 1.1.1.38, 1.1.1.39 | pfla:Pflav_080800 or amd:AMED_7961 or cyi:CBM981_0512 or pmad:BAY61_28055 or bsol:FSW04_19880 | -
rxn02253_c: Pyruvate:Ubiquinone Oxidoreductase | Ferricytochrome b1 + H2O + Pyruvate <-> Ferrocytochrome b1 + CO2 + Acetate + 2 H+ | cytosol | 1.2.5.1 | sacc:EYD13_18660 or nah:F5544_32900 or sct:SCAT_p0340 | -
rxn32413_c: ATP:acetate adenylyltransferase | Acetate + ATP -> Acetyl adenylate + PPi | cytosol | 6.2.1.1 | tos:Theos_1269 or tsc:TSC_c07440 or aab:A4R43_27085 or ali:AZOLI_p10191 or sacc:EYD13_19960 or kal:KALB_314 or paut:Pdca_49030 or msv:Mesil_1587 or amq:AMETH_2995 or sacc:EYD13_07860 or hyb:Q5W_03760 or rch:RUM_09930 | -
rxn33484_c: Acetyl Adenylate:Coa Acetyltransferase | CoA + Acetyl adenylate <-> AMP + Acetyl-CoA + H+ | cytosol | 6.2.1.1 | tos:Theos_1269 or tsc:TSC_c07440 or aab:A4R43_27085 or ali:AZOLI_p10191 or sacc:EYD13_19960 or kal:KALB_314 or paut:Pdca_49030 or msv:Mesil_1587 or amq:AMETH_2995 or sacc:EYD13_07860 or hyb:Q5W_03760 or rch:RUM_09930 | -
rxn34244_c: Malate Synthase | H2O + Acetyl-CoA + Glyoxalate -> CoA + H+ + L-Malate | cytosol | 2.3.3.9, 4.1.3.2 | sacc:EYD13_05245 or amyy:YIM_09425 | -
rxn34196_c: Acylphosphatase | H2O + Acetylphosphate -> Phosphate + Acetate + H+ | cytosol | 3.6.1.7 | sacc:EYD13_05190 or pecq:AD017_30410 | -
rxn00229_c: (S)-Lactate:oxygen 2-oxidoreductase(decarboxylating) | O2 + L-Lactate -> H2O + CO2 + Acetate | cytosol | 1.13.12.4 | aja:AJAP_30775 | -

Genes: aad:TC41_0510, salm:D0Y50_12190, svi:Svir_15170, actw:F7P10_28075, nah:F5544_14890, sace:GIY23_03285, xdo:XDD1_0980, dak:DaAHT2_0323, pxl:BS614_29065, aey:CDG81_10795, tts:Ththe16_0842, kal:KALB_3639, sro:Sros_5147, aoi:AORI_4599, lmo:lmo0411, aeb:C6I20_11930, spiu:SPICUR_03650, amq:AMETH_5178, tos:Theos_1269, tsc:TSC_c07440, aab:A4R43_27085, ali:AZOLI_p10191, sacc:EYD13_19960, kal:KALB_314, paut:Pdca_49030, msv:Mesil_1587, amq:AMETH_2995, sacc:EYD13_07860, hyb:Q5W_03760, rch:RUM_09930, pfla:Pflav_080800, amd:AMED_7961, cyi:CBM981_0512, pmad:BAY61_28055, bsol:FSW04_19880, sacc:EYD13_18660, nah:F5544_32900, sct:SCAT_p0340, rtn:A6122_0786, bme:BMEII0415, flu:CHH17_12080, oek:FFI11_018660, stp:Strop_1957, plab:C6361_20010, pfla:Pflav_026870, bht:DIC78_06210, ppla:BBI15_07650, krs:EQG70_17390, lfb:C1X05_06925, mchi:AN480_19075, myn:MyAD_16765, mey:TM49_03960, rch:RUM_06570, sacc:EYD13_05190, pecq:AD017_30410, mlp:MLM_2537, pmad:BAY61_10755, actn:L083_2737, aja:AJAP_30775, sacc:EYD13_05245, amyy:YIM_09425